plant sterol biosynthesis in Penicillium italicum
Subsystem of Pitalicum (Penicillium-GEMs), a genome-scale metabolic model of Penicillium italicum. It holds 5 reactions and 2 genes.
The model file names no subsystems; reactions are grouped by the subsystem or pathway that their identifiers have in BiGG, VMH, KEGG or MetaCyc, so a group may be only a fragment of its pathway.

reaction | equation | compartment | EC | gene rule | PMID
no name ENZRXN-5763 | S-adenosyl-L-methionine + 24-methylenelophenol -> H+ + 24-ethylidenelophenol + S-adenosyl-L-homocysteine | CCO-CYTOSOL | - | KGO78156.1 | -
no name ENZRXN-5781 | 24-methylenecholesterol -> 24-methyldesmosterol | CCO-CYTOSOL | - | KGO74200.1 | -
no name ENZRXN1F-2560 | H+ + 24-methyldesmosterol + NADPH -> campesterol + NADP+ | CCO-CYTOSOL | - | KGO74200.1 | -
no name ENZRXN-5782 | isofucosterol -> Delta24-25-sitosterol | CCO-CYTOSOL | - | KGO74200.1 | -
no name ENZRXN-5783 | H+ + Delta24-25-sitosterol + NADPH -> sitosterol + NADP+ | CCO-CYTOSOL | - | KGO74200.1 | -